Organism: Fibroporia radiculosa. Proteins placed by automatic annotation (unreviewed entries).

Sub-pathway: AMP from adenine
Step 1 of 1: adenine phosphoribosyltransferase (EC 2.4.2.7). Genes: FIBRA_07873 (J4GFS6)
  AMP + diphosphate = 5-phospho-alpha-D-ribose 1-diphosphate + adenine [RHEA:16609]

Sub-pathway: AMP from adenosine
Step 1 of 1: adenosine kinase (EC 2.7.1.20). Genes: FIBRA_04348 (J4GP41)
  adenosine + ATP = AMP + ADP + H(+) [RHEA:20824]

Pathway: AMP biosynthesis via salvage pathway (purine metabolism) in Fibroporia radiculosa.
